Fatty acid elongation in Persicobacter sp. JZB09
Subsystem of KBase model GCF_001308105.1, a genome-scale metabolic model of Persicobacter sp. JZB09. It holds 18 reactions and 7 genes.
The model file names no subsystems; reactions are grouped by the subsystem or pathway that their identifiers have in BiGG, VMH, KEGG or MetaCyc, so a group may be only a fragment of its pathway.

1. (S)-3-Hydroxyhexadecanoyl-CoA:NAD+ oxidoreductase (rxn03239_c0), EC 1.1.1.211, 1.1.1.35
   NAD + (S)-3-Hydroxyhexadecanoyl-CoA <=> NADH + H+ + 3-Oxopalmitoyl-CoA  (cytosol)
   Genes: AO081_RS03050
   KEGG R04737

2. myristoyl-CoA:acetylCoA C-myristoyltransferase (rxn02804_c0), EC 2.3.1.155, 2.3.1.16
   Acetyl-CoA + Myristoyl-CoA <=> CoA + 3-Oxopalmitoyl-CoA  (cytosol)
   Genes: AO081_RS03055
   KEGG R03991

3. Hexanoyl-CoA:acetyl-CoA C-acyltransferase (rxn03248_c0), EC 2.3.1.16
   Acetyl-CoA + Hexanoyl-CoA <=> CoA + 3-Oxooctanoyl-CoA  (cytosol)
   Genes: AO081_RS03055
   KEGG R04747

4. (S)-Hydroxyoctanoyl-CoA:NAD+ oxidoreductase (rxn03246_c0), EC 1.1.1.211, 1.1.1.35
   NAD + (S)-Hydroxyoctanoyl-CoA <=> NADH + H+ + 3-Oxooctanoyl-CoA  (cytosol)
   Genes: AO081_RS03050
   KEGG R04745

5. (S)-Hydroxydecanoyl-CoA hydro-lyase (rxn03245_c0), EC 4.2.1.17, 4.2.1.74
   (S)-Hydroxydecanoyl-CoA <=> H2O + (2E)-Decenoyl-CoA  (cytosol)
   Genes: AO081_RS26855 and AO081_RS20285 and AO081_RS03855 and AO081_RS31150
   KEGG R04744

6. (S)-3-Hydroxydodecanoyl-CoA hydro-lyase (rxn02911_c0), EC 4.2.1.17, 4.2.1.74
   (S)-3-Hydroxydodecanoyl-CoA <=> H2O + (2E)-Dodecenoyl-CoA  (cytosol)
   Genes: AO081_RS03855 and AO081_RS26855 and AO081_RS31150 and AO081_RS20285
   KEGG R04170

7. (S)-3-Hydroxytetradecanoyl-CoA:NAD+ oxidoreductase (rxn06777_c0), EC 1.1.1.211, 1.1.1.35
   NAD + (S)-3-Hydroxytetradecanoyl-CoA <=> NADH + H+ + 3-Oxotetradecanoyl-CoA  (cytosol)
   Genes: AO081_RS03050
   KEGG R04739

8. Lauroyl-CoA:acetyl-CoA C-acyltransferase (rxn06510_c0), EC 2.3.1.16
   Acetyl-CoA + Lauroyl-CoA <=> CoA + 3-Oxotetradecanoyl-CoA  (cytosol)
   Genes: AO081_RS03055
   KEGG R03858

9. (S)-3-Hydroxyhexadecanoyl-CoA hydro-lyase (rxn03240_c0), EC 4.2.1.17, 4.2.1.74
   (S)-3-Hydroxyhexadecanoyl-CoA <=> H2O + (2E)-Hexadecenoyl-CoA  (cytosol)
   Genes: AO081_RS03855 and AO081_RS26855 and AO081_RS31150 and AO081_RS20285
   KEGG R04738

10. (S)-Hydroxydecanoyl-CoA:NAD+ oxidoreductase (rxn03244_c0), EC 1.1.1.211, 1.1.1.35
   NAD + (S)-Hydroxydecanoyl-CoA <=> NADH + H+ + 3-Oxodecanoyl-CoA  (cytosol)
   Genes: AO081_RS03050
   KEGG R04743

11. Octanoyl-CoA:acetyl-CoA C-acyltransferase (rxn02680_c0), EC 2.3.1.16
   Acetyl-CoA + Octanoyl-CoA <=> CoA + 3-Oxodecanoyl-CoA  (cytosol)
   Genes: AO081_RS03055
   KEGG R03778

12. (S)-Hydroxyoctanoyl-CoA hydro-lyase (rxn03247_c0), EC 4.2.1.17, 4.2.1.74
   (S)-Hydroxyoctanoyl-CoA <=> H2O + (2E)-Octenoyl-CoA  (cytosol)
   Genes: AO081_RS26855 and AO081_RS20285 and AO081_RS03855 and AO081_RS31150
   KEGG R04746

13. Decanoyl-CoA:acetyl-CoA C-acyltransferase (rxn03243_c0), EC 2.3.1.16
   Acetyl-CoA + Decanoyl-CoA <=> CoA + 3-Oxododecanoyl-CoA  (cytosol)
   Genes: AO081_RS03055
   KEGG R04742

14. (S)-3-Hydroxydodecanoyl-CoA:NAD+ oxidoreductase (rxn03242_c0), EC 1.1.1.211, 1.1.1.35
   NAD + (S)-3-Hydroxydodecanoyl-CoA <=> NADH + H+ + 3-Oxododecanoyl-CoA  (cytosol)
   Genes: AO081_RS03050
   KEGG R04741

15. (S)-Hydroxyhexanoyl-CoA:NAD+ oxidoreductase (rxn03249_c0), EC 1.1.1.211, 1.1.1.35
   NAD + (S)-Hydroxyhexanoyl-CoA <=> NADH + H+ + 3-Oxohexanoyl-CoA  (cytosol)
   Genes: AO081_RS03050
   KEGG R04748

16. butanoyl-CoA:acetyl-CoA C-butanoyltransferase (rxn00874_c0), EC 2.3.1.16, 2.3.1.9
   Acetyl-CoA + Butyryl-CoA <=> CoA + 3-Oxohexanoyl-CoA  (cytosol)
   Genes: AO081_RS03055 or (AO081_RS03055 and AO081_RS14505)
   KEGG R01177

17. (S)-3-Hydroxytetradecanoyl-CoA hydro-lyase (rxn03241_c0), EC 4.2.1.17, 4.2.1.74
   (S)-3-Hydroxytetradecanoyl-CoA <=> H2O + (2E)-Tetradecenoyl-CoA  (cytosol)
   Genes: AO081_RS20285 and AO081_RS03855 and AO081_RS26855 and AO081_RS31150
   KEGG R04740

18. (S)-Hydroxyhexanoyl-CoA hydro-lyase (rxn03250_c0), EC 4.2.1.-, 4.2.1.17, 4.2.1.74
   (S)-Hydroxyhexanoyl-CoA => H2O + (2E)-Hexenoyl-CoA  (cytosol)
   KEGG R04749

Genes: AO081_RS03050, AO081_RS03055, AO081_RS26855, AO081_RS20285, AO081_RS03855, AO081_RS31150, AO081_RS14505